One subsystem of AGORA2 Paenibacillus alvei DSM 29, a genome-scale metabolic model of Paenibacillus alvei DSM 29, version 2.01: 18 reactions and 25 genes.
Reactions are grouped by the subsystem they have in other AGORA2 strains.

1. ATP phosphoribosyltransferase, EC 2.4.2.17
   ATP + 5-Phospho-alpha-D-ribose 1-diphosphate -> Diphosphate + 1-(5-Phosphoribosyl)-ATP  (cytoplasm)
   Genes: 1206781.3.2167_2.peg or 1206781.3.2168_1.peg

2. phosphoribosyl-ATP pyrophosphatase, EC 3.6.1.31
   Water + 1-(5-Phosphoribosyl)-ATP -> proton + Diphosphate + 1-(5-Phosphoribosyl)-AMP  (cytoplasm)
   Genes: 1206781.3.2174_5_4.peg

3. phosphoribosyl-AMP cyclohydrolase, EC 3.5.4.19
   Water + 1-(5-Phosphoribosyl)-AMP -> 1-(5-Phosphoribosyl)-5-[(5-phosphoribosylamino)methylideneamino]imidazole-4-carboxamide  (cytoplasm)
   Genes: 1206781.3.2174_5_4.peg

4. 1-(5-phosphoribosyl)-5-[(5-phosphoribosylamino)methylideneamino)imidazole-4-carboxamide isomerase, EC 5.3.1.16
   1-(5-Phosphoribosyl)-5-[(5-phosphoribosylamino)methylideneamino]imidazole-4-carboxamide <-> 5-[(5-phospho-1-deoxyribulos-1-ylamino)methylideneamino]-1-(5-phosphoribosyl)imidazole-4-carboxamide  (cytoplasm)
   Genes: 1206781.3.2172_6.peg

5. Imidazole-glycerol-3-phosphate synthase, EC 2.4.2.-
   L-glutamine + 5-[(5-phospho-1-deoxyribulos-1-ylamino)methylideneamino]-1-(5-phosphoribosyl)imidazole-4-carboxamide -> 5-Amino-1-(5-Phospho-D-ribosyl)imidazole-4-carboxamide + D-erythro-1-(Imidazol-4-yl)glycerol 3-phosphate + L-glutamate + proton  (cytoplasm)
   Genes: 1206781.3.2171_7.peg

6. imidazoleglycerol-phosphate dehydratase, EC 4.2.1.19
   D-erythro-1-(Imidazol-4-yl)glycerol 3-phosphate -> Water + 3-(Imidazol-4-yl)-2-oxopropyl phosphate  (cytoplasm)
   Genes: 1206781.3.2170_8.peg

7. Histidinol-phosphate aminotransferase (EC 2.6.1.9)
   2-Oxoglutarate + L-Histidinol phosphate <-> L-glutamate + 3-(Imidazol-4-yl)-2-oxopropyl phosphate  (cytoplasm)
   Genes: 1206781.3.2848_9.peg or 1206781.3.3302_9.peg or 1206781.3.867_9.peg

8. histidinol-phosphatase, EC 3.1.3.15
   Water + L-Histidinol phosphate -> L-Histidinol + hydrogenphosphate  (cytoplasm)
   Genes: 1206781.3.5635_11.peg

9. histidinol dehydrogenase, EC 1.1.1.23
   Water + L-Histidinol + 2 Nicotinamide adenine dinucleotide -> 3 proton + L-histidine + 2 Nicotinamide adenine dinucleotide - reduced  (cytoplasm)
   Genes: 1206781.3.2169_15.peg

10. Histidase, EC 4.3.1.3
   L-histidine -> Ammonium + Urocanate  (cytoplasm)
   Genes: g.25496.CDS.1414

11. Urocanase, EC 4.2.1.49
   Water + Urocanate -> 4-Imidazolone-5-propanoate  (cytoplasm)
   Genes: g.25496.CDS.1694

12. Imidazolonepropionase, EC 3.5.2.7
   4-Imidazolone-5-propanoate + Water -> N-Formimidoyl-L-glutamate + proton  (cytoplasm)
   Genes: g.25496.CDS.1833 or g.25496.CDS.1597

13. formimidoylglutamase, EC 3.5.3.8
   N-Formimidoyl-L-glutamate + Water + proton -> Formamide + L-glutamate  (cytoplasm)
   Genes: g.25496.CDS.5340 or g.25496.CDS.541

14. Histidine Decarboxylase, EC 4.1.1.22, 4.1.1.28
   proton + L-histidine -> Carbon dioxide + Histamine  (cytoplasm)
   Genes: g.25496.CDS.1316

15. L-histidinol:NAD+ oxidoreductase
   L-Histidinol + Nicotinamide adenine dinucleotide <-> proton + L-Histidinal + Nicotinamide adenine dinucleotide - reduced  (cytoplasm)
   Genes: g.25496.CDS.2315 or g.25496.CDS.2315

16. L-histidinal:NAD+ oxidoreductase
   Water + L-Histidinal + Nicotinamide adenine dinucleotide -> 2 proton + L-histidine + Nicotinamide adenine dinucleotide - reduced  (cytoplasm)
   Genes: g.25496.CDS.2315 or g.25496.CDS.2315

17. Imidazole Acetaldeyde Dehydrogenase, EC 1.2.1.3
   Water + imidazole-4-acetaldehyde + Nicotinamide adenine dinucleotide -> 2 proton + imidazol-4-ylacetate + Nicotinamide adenine dinucleotide - reduced  (cytoplasm)
   Genes: g.25496.CDS.41 or g.25496.CDS.514 or g.25496.CDS.56 or g.25496.CDS.3229 or g.25496.CDS.5665

18. iad[c] amidohydrolase, EC 3.5.1.4
   Water + Indole-3-acetamide -> indole-3-acetate + Ammonium  (cytoplasm)
   Genes: g.25496.CDS.2964

Genes: 1206781.3.2167_2.peg, 1206781.3.2168_1.peg, g.25496.CDS.5340, g.25496.CDS.541, g.25496.CDS.1414, g.25496.CDS.1316, 1206781.3.2169_15.peg, g.25496.CDS.2315, 1206781.3.5635_11.peg, 1206781.3.2848_9.peg, 1206781.3.3302_9.peg, 1206781.3.867_9.peg, 1206781.3.2171_7.peg, 1206781.3.2170_8.peg, g.25496.CDS.41, g.25496.CDS.514, g.25496.CDS.56, g.25496.CDS.3229, g.25496.CDS.5665, g.25496.CDS.2964, g.25496.CDS.1833, g.25496.CDS.1597, 1206781.3.2174_5_4.peg, 1206781.3.2172_6.peg, g.25496.CDS.1694

Subsystem: Histidine metabolism